Organism: Digitaria exilis
Source: MapMan bin assignment (PLAZA 5.0)

Genes assigned to this bin (7):
Dexi5A01G0025530, Dexi1B01G0009480, Dexi4A01G0015170, DexiUA01G0010630, Dexi4B01G0015240, Dexi1A01G0009960, Dexi5B01G0025790

MapMan bin: Protein biosynthesis > ribosome biogenesis > small ribosomal subunit (SSU) > SSU proteome > component RPS24
Identifier: 17.1.3.1.25
Parent bin: Protein biosynthesis > ribosome biogenesis > small ribosomal subunit (SSU) > SSU proteome
